PpGpp biosynthesis in Alteromonas pelagimontana

Class: Purine metabolism. Proteins placed by automatic annotation (unreviewed entries).

Sub-pathway: ppGpp from GDP
Step 1 of 1: guanosine-3',5'-bis(diphosphate) 3'-diphosphatase (EC 3.1.7.2). Genes: spoT (CA267_010305, A0A6M4MDE8)
  guanosine 3',5'-bis(diphosphate) + H2O = GDP + diphosphate + H(+) [RHEA:14253]

Sub-pathway: ppGpp from GTP
Step 2 of 2: guanosine-5'-triphosphate,3'-diphosphate diphosphatase (EC 3.6.1.40). Genes: gppA (CA267_006810, A0A6M4MD54)
  guanosine 3'-diphosphate 5'-triphosphate + H2O = guanosine 3',5'-bis(diphosphate) + phosphate + H(+) [RHEA:13073]
